# Monobactam biosynthesis - Phaeobacter piscinae
KEGG pathway ppic00261
Organism: Phaeobacter piscinae (Prokaryotes > Bacteria > Alphaproteobacteria > Phaeobacter)
The steps and any description are KEGG's general ones. This genome's genes are matched to them by orthology.
Class: Metabolism > Biosynthesis of other secondary metabolites

## Reactions
L-Aspartate => 4-Phospho-L-aspartate. ATP + L-Aspartate <=> ADP + 4-Phospho-L-aspartate (R00480, EC 2.7.2.4). Catalysed by aspartate kinase: lysC (PhaeoP14_02135).
Sulfate => Adenylyl sulfate. ATP + Sulfate <=> Diphosphate + Adenylyl sulfate (R00529, EC 2.7.7.4). Catalysed by sulfate adenylyltransferase: PhaeoP14_02266.
Pyruvate + L-Aspartate 4-semialdehyde => (2S,4S)-4-Hydroxy-2,3,4,5-tetrahydrodipicolinate. L-Aspartate 4-semialdehyde + Pyruvate <=> (2S,4S)-4-Hydroxy-2,3,4,5-tetrahydrodipicolinate + H2O (R10147, EC 4.3.3.7). Catalysed by 4-hydroxy-tetrahydrodipicolinate synthase: dapA (PhaeoP14_02665).
(2S,4S)-4-Hydroxy-2,3,4,5-tetrahydrodipicolinate => 2,3,4,5-Tetrahydrodipicolinate. 2,3,4,5-Tetrahydrodipicolinate + NAD+ + H2O <=> (2S,4S)-4-Hydroxy-2,3,4,5-tetrahydrodipicolinate + NADH + H+ (R04198, EC 1.17.1.8). Catalysed by 4-hydroxy-tetrahydrodipicolinate reductase: dapB (PhaeoP14_03090).
(2S,4S)-4-Hydroxy-2,3,4,5-tetrahydrodipicolinate => 2,3,4,5-Tetrahydrodipicolinate. 2,3,4,5-Tetrahydrodipicolinate + NADP+ + H2O <=> (2S,4S)-4-Hydroxy-2,3,4,5-tetrahydrodipicolinate + NADPH + H+ (R04199, EC 1.17.1.8). Catalysed by 4-hydroxy-tetrahydrodipicolinate reductase: dapB.

## Other genes on the map
asd (PhaeoP14_00100): aspartate-semialdehyde dehydrogenase Asd [K00133; EC 1.2.1.11]
